Thiamine metabolism in Methylophilus sp. Leaf414
Subsystem of Methylophilus_sp__Leaf414_SEED_model (roschlec/phdproject), a genome-scale metabolic model of Methylophilus sp. Leaf414. It holds 6 reactions and 5 genes.
The model file names no subsystems; reactions are grouped by the subsystem or pathway that their identifiers have in BiGG, VMH, KEGG or MetaCyc, so a group may be only a fragment of its pathway.

- ATP + Toxopyrimidine <-> ADP + H+ + 4-Amino-5-phosphomethyl-2-methylpyrimidine in the cytosol_0. ATP:4-amino-5-hydroxymethyl-2-methylpyrimidine 5-phosphotransferase (EC 2.7.1.49), encoded by fig|6666666.367529.peg.989.
- ATP + H+ + 4-Amino-5-phosphomethyl-2-methylpyrimidine <-> ADP + 4-Amino-2-methyl-5-diphosphomethylpyrimidine in the cytosol_0. ATP:4-amino-2-methyl-5-phosphomethylpyrimidine phosphotransferase (EC 2.7.4.7), encoded by fig|6666666.367529.peg.989.
- 4-Methyl-5--2-phosphoethyl-thiazole + 4-Amino-2-methyl-5-diphosphomethylpyrimidine <-> PPi + Thiamine phosphate in the cytosol_0. 2 methyl 4 amino 5 hydroxymethylpyrimidine diphosphate 4 methyl 5 2 phosphoethyl thiazole 2 methyl 4 aminopyridine 5 methenyltransferase (EC 2.5.1.3), encoded by fig|6666666.367529.peg.988.
- ATP + H+ + Thiamine phosphate <-> ADP + TPP in the cytosol_0. ATP:thiamin-phosphate phosphotransferase (EC 2.7.4.16), encoded by fig|6666666.367529.peg.592.
- Glycine -> 3 H+ + Iminoglycine in the cytosol_0. glycine oxidase (EC 1.4.3.19), encoded by fig|6666666.367529.peg.2664.
- Pyruvate + H+ + Glyceraldehyde3-phosphate -> CO2 + 1-deoxy-D-xylulose5-phosphate in the cytosol_0. 1-Deoxy-D-xylulose-5-phosphate pyruvate-lyase (carboxylating) (EC 2.2.1.7), encoded by fig|6666666.367529.peg.2872.